A KEGG organism pathway
Organism: Streptomyces phaeolivaceus (Prokaryotes > Bacteria > Actinomycetota > Streptomyces)
Derived from the reference map by orthology, which does not show that the pathway is active here.

Reactions
  3-Cyano-L-alanine => gamma-Glutamyl-beta-cyanoalanine. 3-Cyano-L-alanine + L-Glutamate <=> gamma-Glutamyl-beta-cyanoalanine + H2O (R03970, EC 2.3.2.2). Catalysed by gamma-glutamyltranspeptidase / glutathione hydrolase: ggt (F9278_39270), F9278_39350.
  3-Aminopropiononitrile => gamma-Glutamyl-beta-aminopropiononitrile. 3-Aminopropiononitrile + L-Glutamate <=> gamma-Glutamyl-beta-aminopropiononitrile + H2O (R03971, EC 2.3.2.2). Catalysed by gamma-glutamyltranspeptidase / glutathione hydrolase: ggt, F9278_39350.
  Dhurrin => (S)-4-Hydroxymandelonitrile. Dhurrin + H2O <=> (S)-4-Hydroxymandelonitrile + beta-D-Glucose (R10035, EC 3.2.1.21). Catalysed by beta-glucosidase: F9278_05325, F9278_12675, F9278_33555, F9278_35715, F9278_42005, F9278_42350; beta-glucosidase: F9278_13780, F9278_16875.
  Glycine <=> L-Serine. 5,10-Methylenetetrahydrofolate + Glycine + H2O <=> Tetrahydrofolate + L-Serine (R00945, EC 2.1.2.1). Catalysed by glycine hydroxymethyltransferase: F9278_00925, F9278_31325, F9278_33850, F9278_34710.
  Prunasin => Mandelonitrile. Prunasin + H2O <=> Mandelonitrile + D-Glucose (R02558, EC 3.2.1.21). Catalysed by beta-glucosidase: F9278_05325, F9278_12675, F9278_33555, F9278_35715, F9278_42005, F9278_42350; beta-glucosidase: F9278_13780, F9278_16875.
  Amygdalin => Prunasin. Prunasin + D-Glucose <=> Amygdalin + H2O (R02985, EC 3.2.1.21). Catalysed by beta-glucosidase: F9278_05325, F9278_12675, F9278_33555, F9278_35715, F9278_42005, F9278_42350; beta-glucosidase: F9278_13780, F9278_16875.
  Lotaustralin => (2R)-2-Hydroxy-2-methylbutanenitrile. Lotaustralin + H2O <=> (2R)-2-Hydroxy-2-methylbutanenitrile + beta-D-Glucose (R10039, EC 3.2.1.21). Catalysed by beta-glucosidase: F9278_05325, F9278_12675, F9278_33555, F9278_35715, F9278_42005, F9278_42350; beta-glucosidase: F9278_13780, F9278_16875.
  Linamarin => Acetone cyanohydrin. Linamarin + H2O <=> Acetone cyanohydrin + beta-D-Glucose (R10040, EC 3.2.1.21). Catalysed by beta-glucosidase: F9278_05325, F9278_12675, F9278_33555, F9278_35715, F9278_42005, F9278_42350; beta-glucosidase: F9278_13780, F9278_16875.

The pathway described above: Cyanoamino acid metabolism - Streptomyces phaeolivaceus
KEGG pathway sphv00460
Class: Metabolism > Metabolism of other amino acids
